Pathway: Glycosphingolipid biosynthesis - globo and isoglobo series - Crocuta crocuta (spotted hyena)
KEGG pathway ccru00603
Organism: Crocuta crocuta (spotted hyena) (Eukaryotes > Animals > Mammals > Carnivora)
The steps and any description are KEGG's general ones. This genome's genes are matched to them by orthology.
Only part of this genome's gene assignments is listed here.
Class: Metabolism > Glycan biosynthesis and metabolism

## Reactions
- Lactosylceramide => Globotriaosylceramide. UDP-D-galactose + Lactosylceramide <=> UDP + Globotriaosylceramide (R05960, EC 2.4.1.228). Catalysed by lactosylceramide 4-alpha-galactosyltransferase: A4GALT (144226568).
- Lactosylceramide => iGb3-Cer. UDP-D-galactose + Lactosylceramide <=> UDP + iGb3-Cer (R11320, EC 2.4.1.87). Catalysed by alpha-1,3-galactosyltransferase 2: A3GALT2 (144235864).
- iGb4-Cer => (Gal)2 (GalNAc)2 (Glc)1 (Cer)1. UDP-N-acetyl-D-galactosamine + iGb4-Cer <=> UDP + G02977 (R11322, EC 2.4.1.88). Catalysed by globoside alpha-N-acetylgalactosaminyltransferase: GBGT1 (144234992).
- Globotriaosylceramide => Lactosylceramide. H2O + Globotriaosylceramide <=> D-Galactose + Lactosylceramide (R05961, EC 3.2.1.22). Catalysed by alpha-galactosidase: GLA (144241817).
- (Gal)4 (GalNAc)1 (Glc)1 (GlcNAc)1 (Cer)1 => (Gal)4 (GalNAc)1 (Glc)1 (GlcNAc)1 (LFuc)1 (Cer)1. GDP-L-fucose + G00103 <=> GDP + G00104 (R05904, EC 2.4.1.152). Catalysed by 4-galactosyl-N-acetylglucosaminide 3-alpha-L-fucosyltransferase: FUT9 (144240389).
- Galactosylgloboside => Monosialylgalactosylgloboside. CMP-N-acetylneuraminate + Galactosylgloboside <=> CMP + Monosialylgalactosylgloboside (R05967, EC 2.4.3.2). Catalysed by beta-galactoside alpha-2,3-sialyltransferase (sialyltransferase 4A): ST3GAL1 (144219920); beta-galactoside alpha-2,3-sialyltransferase (sialyltransferase 4B): ST3GAL2 (144225161).
- Monosialylgalactosylgloboside => V3(NeuAc)2-Gb5Cer. Monosialylgalactosylgloboside + CMP-N-acetylneuraminate <=> V3(NeuAc)2-Gb5Cer + CMP (R13175, EC 2.4.3.8). Catalysed by alpha-N-acetylneuraminate alpha-2,8-sialyltransferase (sialyltransferase 8A): ST8SIA1 (144240257).
- Globo-H => Globo-A. Globo-H + UDP-N-acetyl-D-galactosamine <=> Globo-A + UDP (R13171, EC 2.4.1.40). Catalysed by histo-blood group ABO system transferase: 144226827.
- Globo-H => Globo-B. Globo-H + UDP-D-galactose <=> Globo-B + UDP (R13172, EC 2.4.1.37). Catalysed by histo-blood group ABO system transferase: 144226827.
- Globoside => Forssman antigen. UDP-N-acetyl-D-galactosamine + Globoside <=> UDP + Forssman antigen (R05965, EC 2.4.1.88). Catalysed by globoside alpha-N-acetylgalactosaminyltransferase: GBGT1.
- Globoside => IV4-alpha-Gal-Gb4Cer. UDP-D-galactose + Globoside <=> UDP + IV4-alpha-Gal-Gb4Cer (R11376, EC 2.4.1.228). Catalysed by lactosylceramide 4-alpha-galactosyltransferase: A4GALT.
- NORint => NOR2 antigen. UDP-D-galactose + NORint <=> UDP + NOR2 antigen (R11377, EC 2.4.1.228). Catalysed by lactosylceramide 4-alpha-galactosyltransferase: A4GALT.

## Modules complete in this genome
- Glycosphingolipid biosynthesis, globo-series, LacCer => Gb4Cer (M00068)
